Cell cycle organisation > mitosis and meiosis > sister chromatid separation > cohesin dissociation > centromeric cohesion protection factor (SGO)
Triticum aestivum, MapMan bin assignment (PLAZA 5.0)

Identifier: 13.3.4.4.2
Parent bin: Cell cycle organisation > mitosis and meiosis > sister chromatid separation > cohesin dissociation

Genes assigned to this bin (6):
LOC123044727, LOC123090246, LOC123128815, LOC123139220, LOC123145959, LOC123180959
